Organism: Methylocystis parvus. Proteins placed by automatic annotation (unreviewed entries).

Sub-pathway: (S)-dihydroorotate from bicarbonate
Step 1 of 3: carbamoyl-phosphate synthase (glutamine-hydrolyzing) (EC 6.3.5.5); glutaminase (EC 3.5.1.2). Genes: carA (F7D14_12720, A0A6B8MAD8)
  hydrogencarbonate + L-glutamine + 2 ATP + H2O = carbamoyl phosphate + L-glutamate + 2 ADP + phosphate + 2 H(+) [RHEA:18633]
  L-glutamine + H2O = L-glutamate + NH4(+) [RHEA:15889]
Step 1 of 3: carbamoyl-phosphate synthase (glutamine-hydrolyzing) (EC 6.3.5.5); carbamoyl-phosphate synthase (ammonia) (EC 6.3.4.16). Genes: carB (F7D14_14705, A0A6B8M3Y1)
  hydrogencarbonate + L-glutamine + 2 ATP + H2O = carbamoyl phosphate + L-glutamate + 2 ADP + phosphate + 2 H(+) [RHEA:18633]
  hydrogencarbonate + NH4(+) + 2 ATP = carbamoyl phosphate + 2 ADP + phosphate + 2 H(+) [RHEA:18029]
Step 2 of 3: aspartate carbamoyltransferase (EC 2.1.3.2). Genes: pyrB (F7D14_17315, A0A6B8MEK0)
  carbamoyl phosphate + L-aspartate = N-carbamoyl-L-aspartate + phosphate + H(+) [RHEA:20013]

Sub-pathway: orotate from (S)-dihydroorotate (quinone route)
Step 1 of 1: dihydroorotate dehydrogenase (quinone) (EC 1.3.5.2). Genes: pyrD (F7D14_12850, A0A6B8M700)
  (S)-dihydroorotate + a quinone = orotate + a quinol [RHEA:30187]

Sub-pathway: UMP from orotate
Step 1 of 2: orotate phosphoribosyltransferase (EC 2.4.2.10). Genes: pyrE (F7D14_16030, A0A6B8MDY8)
  orotidine 5'-phosphate + diphosphate = orotate + 5-phospho-alpha-D-ribose 1-diphosphate [RHEA:10380]
Step 2 of 2: orotidine-5'-phosphate decarboxylase (EC 4.1.1.23). Genes: pyrF (F7D14_11100, A0A6B8LZT5)
  orotidine 5'-phosphate + H(+) = UMP + CO2 [RHEA:11596]

Pathway: UMP biosynthesis via de novo pathway (pyrimidine metabolism) in Methylocystis parvus.
